Isopentenyl diphosphate biosynthesis via DXP pathway in Kingella oralis ATCC 51147

Class: Isoprenoid biosynthesis. Proteins placed by automatic annotation (unreviewed entries).

Sub-pathway: isopentenyl diphosphate from 1-deoxy-D-xylulose 5-phosphate
Step 1 of 6: 1-deoxy-D-xylulose-5-phosphate reductoisomerase (EC 1.1.1.267). Genes: dxr (GCWU000324_02822, C4GM89)
  2-C-methyl-D-erythritol 4-phosphate + NADP(+) = 1-deoxy-D-xylulose 5-phosphate + NADPH + H(+) [RHEA:13717]
Step 2 of 6: 2-C-methyl-D-erythritol 4-phosphate cytidylyltransferase (EC 2.7.7.60). Genes: ispD (GCWU000324_00334, C4GHK0)
  2-C-methyl-D-erythritol 4-phosphate + CTP + H(+) = 4-CDP-2-C-methyl-D-erythritol + diphosphate [RHEA:13429]
Step 3 of 6: 4-(cytidine 5'-diphospho)-2-C-methyl-D-erythritol kinase (EC 2.7.1.148). Genes: ispE (GCWU000324_00402, C4GHR6)
  4-CDP-2-C-methyl-D-erythritol + ATP = 4-CDP-2-C-methyl-D-erythritol 2-phosphate + ADP + H(+) [RHEA:18437]
Step 4 of 6: 2-C-methyl-D-erythritol 2,4-cyclodiphosphate synthase (EC 4.6.1.12). Genes: ispF (GCWU000324_02975, C4GMP0)
  4-CDP-2-C-methyl-D-erythritol 2-phosphate = 2-C-methyl-D-erythritol 2,4-cyclic diphosphate + CMP [RHEA:23864]
Step 5 of 6: (E)-4-hydroxy-3-methylbut-2-enyl-diphosphate synthase (flavodoxin) (EC 1.17.7.3). Genes: ispG (GCWU000324_00856, C4GFE0)
  (2E)-4-hydroxy-3-methylbut-2-enyl diphosphate + oxidized [flavodoxin] + H2O + 2 H(+) = 2-C-methyl-D-erythritol 2,4-cyclic diphosphate + reduced [flavodoxin] [RHEA:43604]
Step 6 of 6: 4-hydroxy-3-methylbut-2-enyl diphosphate reductase (EC 1.17.7.4). Genes: ispH (GCWU000324_02850, C4GMB7)
  dimethylallyl diphosphate + 2 oxidized [2Fe-2S]-[ferredoxin] + H2O = (2E)-4-hydroxy-3-methylbut-2-enyl diphosphate + 2 reduced [2Fe-2S]-[ferredoxin] + 2 H(+) [RHEA:24825]
  isopentenyl diphosphate + 2 oxidized [2Fe-2S]-[ferredoxin] + H2O = (2E)-4-hydroxy-3-methylbut-2-enyl diphosphate + 2 reduced [2Fe-2S]-[ferredoxin] + 2 H(+) [RHEA:24488]
